Pedococcus sp. KACC 23699

Carbohydrate-active enzymes of this genome, by CAZy family (locus or protein name [GenBank protein]).
Taxonomy ID: 3149228
Lineage: cellular organisms; Bacteria; Bacillati; Actinomycetota; Actinomycetes; Micrococcales; Intrasporangiaceae; Pedococcus; unclassified Pedococcus
Glycoside Hydrolases (GH) in 45 proteins; GlycosylTransferases (GT) in 59 proteins; Polysaccharide Lyases (PL) in 4 proteins; Carbohydrate Esterases (CE) in 5 proteins; Carbohydrate-Binding Modules (CBM) in 9 proteins

GH1
  ABEG17_15425 [XBO45721.1]
GH3
  ABEG17_04580 [XBO44621.1]
  ABEG17_09205 [XBO45491.1]
  ABEG17_07430 [XBO45159.1]
  ABEG17_00895 [XBO43918.1]
  ABEG17_16360 [XBO43118.1]
  ABEG17_15355 [XBO42933.1]
  ABEG17_07760 [XBO45220.1]
GH4
  ABEG17_11100 [XBO42137.1]
  ABEG17_09195 [XBO45489.1]
GH6
  ABEG17_06455 [XBO45643.1]
GH13
  ABEG17_01425 [XBO45619.1]
  ABEG17_05665 [XBO44828.1]
  ABEG17_02215 [XBO45622.1]
  ABEG17_02220 (TreS) [XBO44162.1]
  ABEG17_01485 (TreY) [XBO44027.1]
  ABEG17_17140 [XBO45737.1]
GH13+CBM48+GH13
  ABEG17_12065 (PulA) [XBO42314.1]
GH15
  ABEG17_17990 [XBO43432.1]
  ABEG17_12800 [XBO42453.1]
  ABEG17_18700 [XBO43568.1]
GH23
  ABEG17_09735 [XBO45589.1]
GH27+CBM35
  ABEG17_05500 [XBO44798.1]
GH31
  ABEG17_17090 [XBO43261.1]
  ABEG17_05260 [XBO44754.1]
GH32
  ABEG17_10705 [XBO42062.1]
GH36
  ABEG17_03780 [XBO44467.1]
GH38
  ABEG17_05950 [XBO44881.1]
GH42
  ABEG17_03800 [XBO44471.1]
GH57
  ABEG17_02160 [XBO44151.1]
GH65
  ABEG17_07190 [XBO45114.1]
GH77
  ABEG17_17550 [XBO43347.1]
GH176
  ABEG17_16175 [XBO43087.1]
GH184
  ABEG17_12460 [XBO42390.1]
GH193
  ABEG17_07435 [XBO45160.1]
GHnc
  ABEG17_13050 [XBO42498.1]
  ABEG17_06120 [XBO44911.1]
  ABEG17_11455 [XBO42203.1]
  ABEG17_05225 [XBO44747.1]
  ABEG17_05785 [XBO44850.1]
GT1
  ABEG17_15020 [XBO42868.1]
GT2
  ABEG17_03145 [XBO44342.1]
  ABEG17_18600 [XBO43548.1]
  ABEG17_00395 [XBO43825.1]
  ABEG17_13310 [XBO42545.1]
  ABEG17_03345 [XBO44382.1]
  ABEG17_03220 [XBO44357.1]
  ABEG17_03265 [XBO44366.1]
  ABEG17_08835 [XBO45420.1]
  ABEG17_03330 [XBO44379.1]
  ABEG17_04875 [XBO44678.1]
  ABEG17_09130 [XBO45476.1]
  ABEG17_17915 [XBO43417.1]
  ABEG17_05020 [XBO44707.1]
  ABEG17_00380 [XBO43822.1]
  ABEG17_06675 [XBO45016.1]
  ABEG17_12910 [XBO42473.1]
  ABEG17_09380 [XBO45521.1]
  ABEG17_03060 [XBO44325.1]
  ABEG17_03305 [XBO44374.1]
  ABEG17_03045 [XBO44322.1]
  ABEG17_04865 [XBO44676.1]
  ABEG17_14605 [XBO42791.1]
GT4
  ABEG17_14695 [XBO42808.1]
  ABEG17_04870 [XBO44677.1]
  ABEG17_13665 [XBO42612.1]
  ABEG17_03310 [XBO44375.1]
  ABEG17_04980 [XBO44699.1]
  ABEG17_18340 (GlgA) [XBO43499.1]
  ABEG17_16840 [XBO43211.1]
  ABEG17_05015 [XBO44706.1]
  ABEG17_04935 [XBO44690.1]
  ABEG17_03390 [XBO44391.1]
  ABEG17_06270 (MshA) [XBO44941.1]
  ABEG17_04855 [XBO44674.1]
  ABEG17_05330 [XBO44767.1]
  ABEG17_19310 [XBO43683.1]
  ABEG17_17450 [XBO43330.1]
  ABEG17_04845 [XBO44672.1]
  ABEG17_18820 [XBO43590.1]
  ABEG17_03320 [XBO44377.1]
  ABEG17_03730 [XBO44457.1]
  ABEG17_04280 [XBO44567.1]
GT20
  ABEG17_06140 [XBO44915.1]
GT28
  ABEG17_15260 (MurG) [XBO42914.1]
GT35
  ABEG17_02210 (GlgP) [XBO44161.1]
GT39
  ABEG17_05255 [XBO44753.1]
GT51
  ABEG17_07875 [XBO45241.1]
  ABEG17_10075 [XBO41941.1]
GT87
  ABEG17_08850 [XBO45423.1]
GT119
  ABEG17_14520 (RodA) (fragment) [XBO42774.1]
  ABEG17_08240 [XBO45306.1]
  ABEG17_15255 (FtsW) [XBO42913.1]
GTnc
  ABEG17_03375 [XBO44388.1]
  ABEG17_14685 [XBO42806.1]
  ABEG17_03215 [XBO44356.1]
  ABEG17_15015 [XBO42867.1]
  ABEG17_00390 [XBO43824.1]
  ABEG17_14690 (fragment) [XBO42807.1]
PL9
  ABEG17_15190 (fragment) [XBO42900.1]
PL12
  ABEG17_04965 [XBO44696.1]
PLnc
  ABEG17_15185 [XBO42899.1]
  ABEG17_04890 [XBO44681.1]
CE4
  ABEG17_16740 [XBO43192.1]
CE9
  ABEG17_13450 [XBO42570.1]
CE14
  ABEG17_12415 (MshB) [XBO42381.1]
  ABEG17_04675 (McA) [XBO44639.1]
CEnc+CBMnc
  ABEG17_11130 [XBO42142.1]
CBM48+GH13
  ABEG17_01480 (TreZ) [XBO44026.1]
  ABEG17_02200 (GlgX) [XBO44159.1]
  ABEG17_01490 (GlgX) [XBO44028.1]
  ABEG17_02230 (GlgB) [XBO44164.1]
CBM50
  ABEG17_02875 [XBO44288.1]
CBM50+CBM50+CBM50+CBM50+GH23
  ABEG17_15785 [XBO43012.1]